Organism: Pararcticibacter amylolyticus. Proteins placed by automatic annotation (unreviewed entries).

Sub-pathway: D-xylulose 5-phosphate from L-arabinose (bacterial route)
Step 2 of 3: ribulokinase (EC 2.7.1.16). Genes: DDR33_06255 (A0A2U2PJJ4)
  L-ribulose + ATP = L-ribulose 5-phosphate + ADP + H(+) [RHEA:22072]

Pathway: L-arabinose degradation via L-ribulose (carbohydrate degradation) in Pararcticibacter amylolyticus.
